# Biosynthesis of unsaturated fatty acids - Aureimonas altamirensis
KEGG pathway aalm01040
Organism: Aureimonas altamirensis (Prokaryotes > Bacteria > Alphaproteobacteria > Aureimonas)
Projected from a reference pathway through KEGG orthologs, so not all of it need apply to this organism.
Only part of this genome's gene assignments is listed here.
Class: Metabolism > Lipid metabolism

Reactions:
* Palmitoyl-CoA => Hexadecanoic acid. Palmitoyl-CoA + H2O <=> CoA + Hexadecanoic acid (R01274, EC 3.1.2.2, 3.1.2.20, 3.1.2.-). Catalysed by acyl-CoA thioesterase I: LUX29_05255; acyl-CoA thioesterase II: tesB (LUX29_00180); acyl-CoA thioesterase: LUX29_07110.
